Citrate cycle (TCA cycle) - Penicillium oxalicum
KEGG pathway pou00020
Organism: Penicillium oxalicum (Eukaryotes > Fungi > Ascomycetes > Eurotiomycetes)
Derived from the reference map by orthology, which does not show that the pathway is active here.
Class: Metabolism > Carbohydrate metabolism

The citrate cycle (TCA cycle, Krebs cycle) is an important aerobic pathway for the final steps of the oxidation of carbohydrates and fatty acids. The cycle starts with acetyl-CoA, the activated form of acetate, derived from glycolysis and pyruvate oxidation for carbohydrates and from beta oxidation of fatty acids. The two-carbon acetyl group in acetyl-CoA is transferred to the four-carbon compound of oxaloacetate to form the six-carbon compound of citrate. In a series of reactions two carbons in citrate are oxidized to CO2 and the reaction pathway supplies NADH for use in the oxidative phosphorylation and other metabolic processes. The pathway also supplies important precursor metabolites including 2-oxoglutarate. At the end of the cycle the remaining four-carbon part is transformed back to oxaloacetate. According to the genome sequence data, many organisms seem to lack genes for the full cycle, but contain genes for specific segments.

Citrate cycle (TCA cycle, Krebs cycle) (module M00009, complete in this genome):
(1) Acetyl-CoA + Oxaloacetate <=> Citrate. Citrate + CoA <=> Acetyl-CoA + H2O + Oxaloacetate (R00351, EC 2.3.3.1, 2.3.3.5). Catalysed by citrate synthase: POX_a00855, POX_f07626.
(2) Citrate <=> Isocitrate. Citrate <=> cis-Aconitate + H2O (R01325, EC 4.2.1.3). Catalysed by aconitate hydratase: POX_a01787. Then: Isocitrate <=> cis-Aconitate + H2O (R01900, EC 4.2.1.3). Catalysed by aconitate hydratase: POX_a01787. Alternatively: Citrate <=> Isocitrate (R01324, EC 4.2.1.3). Catalysed by aconitate hydratase: POX_a01787.
(3) Isocitrate => 2-Oxoglutarate. Isocitrate + NADP+ <=> Oxalosuccinate + NADPH + H+ (R01899, EC 1.1.1.42). Catalysed by isocitrate dehydrogenase: POX_g08743. Then: Oxalosuccinate <=> 2-Oxoglutarate + CO2 (R00268, EC 1.1.1.42). Catalysed by isocitrate dehydrogenase: POX_g08743. Alternatively: Isocitrate + NADP+ <=> 2-Oxoglutarate + CO2 + NADPH + H+ (R00267, EC 1.1.1.42). Catalysed by isocitrate dehydrogenase: POX_g08743. Alternatively: Isocitrate + NAD+ <=> 2-Oxoglutarate + CO2 + NADH + H+ (R00709, EC 1.1.1.41). Catalysed by isocitrate dehydrogenase (NAD+): POX_c03825, POX_e06516.
(4) 2-Oxoglutarate + Enzyme N6-(lipoyl)lysine => [Dihydrolipoyllysine-residue succinyltransferase] S-succinyldihydrolipoyllysine. 2-Oxoglutarate + Thiamin diphosphate <=> 3-Carboxy-1-hydroxypropyl-ThPP + CO2 (R00621, EC 1.2.4.2). Catalysed by 2-oxoglutarate dehydrogenase E1 component: POX_a01388. Then: 3-Carboxy-1-hydroxypropyl-ThPP + Enzyme N6-(lipoyl)lysine <=> [Dihydrolipoyllysine-residue succinyltransferase] S-succinyldihydrolipoyllysine + Thiamin diphosphate (R03316, EC 1.2.4.2). Catalysed by 2-oxoglutarate dehydrogenase E1 component: POX_a01388. Alternatively: 2-Oxoglutarate + Enzyme N6-(lipoyl)lysine <=> [Dihydrolipoyllysine-residue succinyltransferase] S-succinyldihydrolipoyllysine + CO2 (R01700, EC 1.2.4.2). Catalysed by 2-oxoglutarate dehydrogenase E1 component: POX_a01388.
(5) [Dihydrolipoyllysine-residue succinyltransferase] S-succinyldihydrolipoyllysine <=> Succinyl-CoA + Enzyme N6-(dihydrolipoyl)lysine. Succinyl-CoA + Enzyme N6-(dihydrolipoyl)lysine <=> CoA + [Dihydrolipoyllysine-residue succinyltransferase] S-succinyldihydrolipoyllysine (R02570, EC 2.3.1.61). Catalysed by 2-oxoglutarate dehydrogenase E2 component (dihydrolipoamide succinyltransferase): POX_g09148.
(6) Enzyme N6-(dihydrolipoyl)lysine <=> Enzyme N6-(lipoyl)lysine. Enzyme N6-(dihydrolipoyl)lysine + NAD+ <=> Enzyme N6-(lipoyl)lysine + NADH + H+ (R07618, EC 1.8.1.4). Catalysed by dihydrolipoyl dehydrogenase: POX_g08941.
(7) Succinyl-CoA <=> Succinate. GTP + Succinate + CoA <=> GDP + Orthophosphate + Succinyl-CoA (R00432, EC 6.2.1.4). Catalysed by succinyl-CoA synthetase alpha subunit: POX_a00709, POX_c04101; succinyl-CoA synthetase beta subunit: POX_b02189, POX_c04677. Alternatively: ITP + Succinate + CoA <=> IDP + Orthophosphate + Succinyl-CoA (R00727, EC 6.2.1.4). Catalysed by succinyl-CoA synthetase alpha subunit: POX_a00709, POX_c04101; succinyl-CoA synthetase beta subunit: POX_b02189, POX_c04677.
(8) Succinate <=> Fumarate. Quinone + Succinate <=> Hydroquinone + Fumarate (R02164, EC 1.3.5.1). Catalysed by succinate dehydrogenase (ubiquinone) flavoprotein subunit: POX_g08987; succinate dehydrogenase (ubiquinone) iron-sulfur subunit: POX_d05533; succinate dehydrogenase (ubiquinone) cytochrome b560 subunit: POX_a00169, POX_a00796; succinate dehydrogenase (ubiquinone) membrane anchor subunit: POX_c03921.
(9) Fumarate <=> (S)-Malate. (S)-Malate <=> Fumarate + H2O (R01082, EC 4.2.1.2). Catalysed by fumarate hydratase, class II: POX_f07532.
(10) (S)-Malate <=> Oxaloacetate. (S)-Malate + NAD+ <=> Oxaloacetate + NADH + H+ (R00342, EC 1.1.1.37). Catalysed by malate dehydrogenase: POX_c04450, POX_e06184.

Pyruvate oxidation, pyruvate => acetyl-CoA (module M00307, complete in this genome):
(1) Pyruvate + Thiamin diphosphate => 2-(alpha-Hydroxyethyl)thiamine diphosphate. Pyruvate + Thiamin diphosphate <=> 2-(alpha-Hydroxyethyl)thiamine diphosphate + CO2 (R00014, EC 1.2.4.1). Catalysed by pyruvate dehydrogenase E1 component subunit alpha: POX_e06462; pyruvate dehydrogenase E1 component subunit beta: POX_g09193.
(2) 2-(alpha-Hydroxyethyl)thiamine diphosphate + Enzyme N6-(lipoyl)lysine <=> [Dihydrolipoyllysine-residue acetyltransferase] S-acetyldihydrolipoyllysine + Thiamin diphosphate (R03270, EC 1.2.4.1). Catalysed by pyruvate dehydrogenase E1 component subunit alpha: POX_e06462; pyruvate dehydrogenase E1 component subunit beta: POX_g09193.
(3) [Dihydrolipoyllysine-residue acetyltransferase] S-acetyldihydrolipoyllysine <=> Acetyl-CoA + Enzyme N6-(dihydrolipoyl)lysine. Acetyl-CoA + Enzyme N6-(dihydrolipoyl)lysine <=> CoA + [Dihydrolipoyllysine-residue acetyltransferase] S-acetyldihydrolipoyllysine (R02569, EC 2.3.1.12). Catalysed by pyruvate dehydrogenase E2 component (dihydrolipoyllysine-residue acetyltransferase): POX_e06186.
Alternative to steps 1-3: Pyruvate => Acetyl-CoA. Pyruvate + CoA + NAD+ <=> Acetyl-CoA + CO2 + NADH + H+ (R00209, EC 1.2.1.104). Catalysed by pyruvate dehydrogenase E1 component subunit alpha: POX_e06462; pyruvate dehydrogenase E1 component subunit beta: POX_g09193; dihydrolipoyl dehydrogenase: POX_g08941; pyruvate dehydrogenase E2 component (dihydrolipoyllysine-residue acetyltransferase): POX_e06186.
(4) Enzyme N6-(dihydrolipoyl)lysine <=> Enzyme N6-(lipoyl)lysine. Reaction R07618 (POX_g08941), as in step 6 of module M00009.

Further reactions:
Acetyl-CoA + Oxaloacetate <=> Citrate. ATP + Citrate + CoA <=> ADP + Orthophosphate + Acetyl-CoA + Oxaloacetate (R00352, EC 2.3.3.8). Catalysed by ATP citrate (pro-S)-lyase: POX_d04887, POX_d04889.
Oxaloacetate => Phosphoenolpyruvate. ATP + Oxaloacetate <=> ADP + Phosphoenolpyruvate + CO2 (R00341, EC 4.1.1.49). Catalysed by phosphoenolpyruvate carboxykinase (ATP): POX_a01092.
Pyruvate => Oxaloacetate. ATP + Pyruvate + HCO3- <=> ADP + Orthophosphate + Oxaloacetate (R00344, EC 6.4.1.1). Catalysed by pyruvate carboxylase: POX_b02297.

Compounds on the reference map, across all species:
Pyruvate; Acetyl-CoA; 2-Oxoglutarate; Oxaloacetate; Succinate; Thiamin diphosphate; Phosphoenolpyruvate; Succinyl-CoA; Fumarate; (S)-Malate; Citrate; Isocitrate; cis-Aconitate; 2-(alpha-Hydroxyethyl)thiamine diphosphate; Oxalosuccinate; 3-Carboxy-1-hydroxypropyl-ThPP; Enzyme N6-(lipoyl)lysine; Enzyme N6-(dihydrolipoyl)lysine; [Dihydrolipoyllysine-residue succinyltransferase] S-succinyldihydrolipoyllysine; [Dihydrolipoyllysine-residue acetyltransferase] S-acetyldihydrolipoyllysine

Modules complete in this genome:
Citrate cycle, first carbon oxidation, oxaloacetate => 2-oxoglutarate (M00010)
Citrate cycle, second carbon oxidation, 2-oxoglutarate => oxaloacetate (M00011)
Gluconeogenesis, oxaloacetate => fructose-6P (M00003)
Citrate cycle (TCA cycle, Krebs cycle) (M00009)
Pyruvate oxidation, pyruvate => acetyl-CoA (M00307)

Related pathways:
Glycolysis / Gluconeogenesis; Ascorbate and aldarate metabolism; Fatty acid biosynthesis; Fatty acid elongation; Fatty acid degradation; Oxidative phosphorylation; Arginine biosynthesis; Alanine, aspartate and glutamate metabolism; Valine, leucine and isoleucine degradation; Tyrosine metabolism; D-Amino acid metabolism; Glyoxylate and dicarboxylate metabolism
